One subsystem of EMBL GEMs Actinomadura atramentaria DSM 43919 SF2197, a genome-scale metabolic model of Actinomadura atramentaria DSM 43919 SF2197: 13 reactions and 3 genes.
The model file names no subsystems; reactions are grouped by the subsystem or pathway that their identifiers have in BiGG, VMH, KEGG or MetaCyc, so a group may be only a fragment of its pathway.

reaction | equation | compartment | EC | gene rule | PMID
Ketogluconate transport via diffusion  extracellular to periplasm | 2-Dehydro-D-gluconate [extracellular space] <=> 2-Dehydro-D-gluconate [periplasm] | several | - | - | -
3-methylbutanoic acid transport via diffusion (extracellular to periplasm) | 3-Methylbutanoic acid [extracellular space] <=> 3-Methylbutanoic acid [periplasm] | several | - | WP_019634352.1 | -
4-hydroxybenzaldehyde transport via diffusion (extracellular to periplasm) | 4-Hydroxybenzaldehyde [extracellular space] <=> 4-Hydroxybenzaldehyde [periplasm] | several | - | WP_019634352.1 | -
4-Hydroxybenzoate transport (extracellular) | 4-Hydroxybenzoate [extracellular space] <=> 4-Hydroxybenzoate [periplasm] | several | - | WP_019634352.1 | -
Arsenate transporter (extracellular to periplasm) | Arsenate [extracellular space] <=> Arsenate [periplasm] | several | - | WP_019634352.1 | -
Benzyl alcohol transport via diffusion (extraorganism to periplasm) | Benzyl alcohol [periplasm] <=> Benzyl alcohol [extracellular space] | several | - | WP_019634352.1 | -
Benzoate transport via diffusion (extracellular to periplasm) | Benzoate [extracellular space] <=> Benzoate [periplasm] | several | - | WP_019634352.1 | -
Guanine transport via diffusion (extracellular to periplasm) | Guanine [extracellular space] <=> Guanine [periplasm] | several | - | WP_019634352.1 | -
4-hydroxyphenylacetate transport via diffusion (extracellular to periplasm) | 4-Hydroxyphenylacetate [extracellular space] <=> 4-Hydroxyphenylacetate [periplasm] | several | - | WP_019633443.1 or WP_019633995.1 | -
Octadecenoate (n-C18:1) transport via facilitated irreversible diffusion (extracellular to periplasm) | Octadecenoate (n-C18:1) [extracellular space] => Octadecenoate (n-C18:1) [periplasm] | several | - | - | -
Oxalate:Formate antiporter (extracellular to periplasm) | Oxalate [extracellular space] <=> Oxalate [periplasm] | several | - | WP_019634352.1 | -
Protoheme transport irreversible out via diffusion (periplasm to extracellular) | Protoheme [periplasm] => Protoheme [extracellular space] | several | - | - | -
Toluene  outer membrane porin transport | Toluene [extracellular space] <=> Toluene [periplasm] | several | - | WP_019634352.1 | -

Genes: WP_019634352.1, WP_019633443.1, WP_019633995.1

Subsystem: Transport, Outer Membrane